Toluene degradation - Methyloversatilis sp. RAC08
KEGG pathway metr00623
Organism: Methyloversatilis sp. RAC08 (Prokaryotes > Bacteria > Betaproteobacteria > Methyloversatilis)
Derived from the reference map by orthology, which does not show that the pathway is active here.
Class: Metabolism > Xenobiotics biodegradation and metabolism

## Reactions
* 3-Chloro-2-methyldienelactone => 3-Chloro-2-methylmaleylacetate. 3-Chloro-2-methyldienelactone + H2O <=> 3-Chloro-2-methylmaleylacetate (R09220, EC 3.1.1.45). Catalysed by carboxymethylenebutenolidase: BSY238_3502.
* 2-Chloro-5-methyl-cis-dienelactone => 2-Chloro-5-methylmaleylacetate. 2-Chloro-5-methyl-cis-dienelactone + H2O <=> 2-Chloro-5-methylmaleylacetate (R09222, EC 3.1.1.45). Catalysed by carboxymethylenebutenolidase: BSY238_3502.
